Organism: Seonamhaeicola algicola. Proteins placed by automatic annotation (unreviewed entries).

Member: tRNA-guanosine(34) preQ1 transglycosylase (EC 2.4.2.29). Genes: tgt (FUA26_12380, A0A5C7AFE1)
  7-aminomethyl-7-carbaguanine + guanosine(34) in tRNA = 7-aminomethyl-7-carbaguanosine(34) in tRNA + guanine [RHEA:24104]
Member: S-adenosylmethionine:tRNA ribosyltransferase-isomerase (EC 2.4.99.17). Genes: queA (FUA26_09870, A0A5C7AM19)
  7-aminomethyl-7-carbaguanosine(34) in tRNA + S-adenosyl-L-methionine = epoxyqueuosine(34) in tRNA + adenine + L-methionine + 2 H(+) [RHEA:32155]
Member: epoxyqueuosine reductase (EC 1.17.99.6). Genes: queG (FUA26_15495, A0A5C7AD39)
  epoxyqueuosine(34) in tRNA + AH2 = queuosine(34) in tRNA + A + H2O [RHEA:32159]

Pathway: tRNA-queuosine biosynthesis (trna modification) in Seonamhaeicola algicola.
